# One carbon pool by folate - Comamonas resistens
KEGG pathway crj00670
Organism: Comamonas resistens (Prokaryotes > Bacteria > Betaproteobacteria > Comamonas)
Genes are placed on KEGG's reference pathway by orthology. The organism may not use every step.
Class: Metabolism > Metabolism of cofactors and vitamins

C1-unit interconversion, prokaryotes (module M00140, partly present)
Step 1: Tetrahydrofolate <=> 5,10-Methylenetetrahydrofolate. 5,10-Methylenetetrahydrofolate + Glycine + H2O <=> Tetrahydrofolate + L-Serine (R00945, EC 2.1.2.1). Catalysed by glycine hydroxymethyltransferase: glyA (QMY55_15850).
Step 2: 5,10-Methylenetetrahydrofolate <=> 5,10-Methenyltetrahydrofolate. 5,10-Methylenetetrahydrofolate + NADP+ <=> 5,10-Methenyltetrahydrofolate + NADPH (R01220, EC 1.5.1.5). Catalysed by methylenetetrahydrofolate dehydrogenase (NADP+) / methenyltetrahydrofolate cyclohydrolase: folD (QMY55_11525).
Step 3: 5,10-Methenyltetrahydrofolate <=> 10-Formyltetrahydrofolate. 5,10-Methenyltetrahydrofolate + H2O <=> 10-Formyltetrahydrofolate + H+ (R01655, EC 3.5.4.9). Catalysed by methylenetetrahydrofolate dehydrogenase (NADP+) / methenyltetrahydrofolate cyclohydrolase: folD.
Step 4: 10-Formyltetrahydrofolate <=> Tetrahydrofolate. Reaction R00943. No gene is listed for this step.

Further reactions
  5-Methyltetrahydrofolate <=> Tetrahydrofolate. 5-Methyltetrahydrofolate + L-Homocysteine <=> Tetrahydrofolate + L-Methionine (R00946, EC 2.1.1.13). Catalysed by 5-methyltetrahydrofolate--homocysteine methyltransferase: metH (QMY55_00625), QMY55_00925.
  Tetrahydrofolate <=> 5,10-Methylenetetrahydrofolate. [Protein]-S8-aminomethyldihydrolipoyllysine + Tetrahydrofolate <=> Dihydrolipoylprotein + 5,10-Methylenetetrahydrofolate + Ammonia (R04125, EC 2.1.2.10). Catalysed by glycine cleavage system T protein (aminomethyltransferase): gcvT (QMY55_13065).
  5,10-Methylenetetrahydrofolate <=> Dihydrofolate. dUMP + 5,10-Methylenetetrahydrofolate <=> Dihydrofolate + dTMP (R02101, EC 2.1.1.45). Catalysed by thymidylate synthase: QMY55_15985.
  Dihydrofolate <=> Tetrahydrofolate. Tetrahydrofolate + NAD+ <=> Dihydrofolate + NADH + H+ (R00936, EC 1.5.1.3). Catalysed by dihydrofolate reductase: QMY55_15990; dihydrofolate reductase (trimethoprim resistance protein): dfrA16 (QMY55_12275).
  Dihydrofolate <=> Tetrahydrofolate. Tetrahydrofolate + NADP+ <=> Dihydrofolate + NADPH + H+ (R00939, EC 1.5.1.3). Catalysed by dihydrofolate reductase: QMY55_15990; dihydrofolate reductase (trimethoprim resistance protein): dfrA16.
  5,10-Methylenetetrahydrofolate => 5-Methyltetrahydrofolate. 5-Methyltetrahydrofolate + NAD+ <=> 5,10-Methylenetetrahydrofolate + NADH + H+ (R07168, EC 1.5.1.54). Catalysed by methylenetetrahydrofolate reductase (NADH): metF (QMY55_02940).
  5,10-Methenyltetrahydrofolate => Folinic acid. Folinic acid <=> 5,10-Methenyltetrahydrofolate + H2O (R02300, EC 2.1.2.10). Catalysed by glycine cleavage system T protein (aminomethyltransferase): gcvT.
  Folinic acid => 5,10-Methenyltetrahydrofolate. ATP + Folinic acid + H+ <=> ADP + Orthophosphate + 5,10-Methenyltetrahydrofolate (R02301, EC 6.3.3.2). Catalysed by 5-formyltetrahydrofolate cyclo-ligase: QMY55_21060.
  5,10-Methenyltetrahydrofolate => Tetrahydrofolate. 5'-Phosphoribosylglycinamide + 5,10-Methenyltetrahydrofolate + H2O <=> 5'-Phosphoribosyl-N-formylglycinamide + Tetrahydrofolate (R04326, EC 2.1.2.2). Catalysed by phosphoribosylglycinamide formyltransferase 1: purN (QMY55_04815).
  10-Formyltetrahydrofolate => Tetrahydrofolate. 10-Formyltetrahydrofolate + H2O <=> Formate + Tetrahydrofolate (R00944, EC 3.5.1.10). Catalysed by formyltetrahydrofolate deformylase: purU (QMY55_21600).
  10-Formyltetrahydrofolate => Tetrahydrofolate. L-Methionyl-tRNA + 10-Formyltetrahydrofolate <=> Tetrahydrofolate + N-Formylmethionyl-tRNA (R03940, EC 2.1.2.9). Catalysed by methionyl-tRNA formyltransferase: fmt (QMY55_24160).
  10-Formyltetrahydrofolate <=> Tetrahydrofolate. 10-Formyltetrahydrofolate + 5'-Phosphoribosylglycinamide <=> Tetrahydrofolate + 5'-Phosphoribosyl-N-formylglycinamide (R04325, EC 2.1.2.2). Catalysed by phosphoribosylglycinamide formyltransferase 1: purN.
  10-Formyltetrahydrofolate <=> Tetrahydrofolate. 10-Formyltetrahydrofolate + 1-(5'-Phosphoribosyl)-5-amino-4-imidazolecarboxamide <=> Tetrahydrofolate + 1-(5'-Phosphoribosyl)-5-formamido-4-imidazolecarboxamide (R04560, EC 2.1.2.3). Catalysed by phosphoribosylaminoimidazolecarboxamide formyltransferase / IMP cyclohydrolase: purH (QMY55_19910).
  Folate => Tetrahydrofolate. Tetrahydrofolate + 2 NAD+ <=> Folate + 2 NADH + 2 H+ (R00937, EC 1.5.1.3). Catalysed by dihydrofolate reductase: QMY55_15990; dihydrofolate reductase (trimethoprim resistance protein): dfrA16.
  Folate => Tetrahydrofolate. Tetrahydrofolate + 2 NADP+ <=> Folate + 2 NADPH + 2 H+ (R00940, EC 1.5.1.3). Catalysed by dihydrofolate reductase: QMY55_15990; dihydrofolate reductase (trimethoprim resistance protein): dfrA16.
  Folate <=> Dihydrofolate. Dihydrofolate + NAD+ <=> Folate + NADH + H+ (R02235, EC 1.5.1.3). Catalysed by dihydrofolate reductase: QMY55_15990; dihydrofolate reductase (trimethoprim resistance protein): dfrA16.
  Folate <=> Dihydrofolate. Dihydrofolate + NADP+ <=> Folate + NADPH + H+ (R02236, EC 1.5.1.3). Catalysed by dihydrofolate reductase: QMY55_15990; dihydrofolate reductase (trimethoprim resistance protein): dfrA16.

Modules complete in this genome
  Tetrahydrofolate biosynthesis, GTP => THF (M00126)
  Glycine cleavage system (M00621)
